MapMan bin: Protein homeostasis > ubiquitin-proteasome system > N-degron pathways > Ac/N-degron pathway > Doa10 E3 ubiquitin ligase complex > E3 ubiquitin ligase component Doa10
Species: Elaeis guineensis
Database: MapMan bin assignment (PLAZA 5.0)
Identifier: 19.2.1.1.1.1
Parent bin: Protein homeostasis > ubiquitin-proteasome system > N-degron pathways > Ac/N-degron pathway > Doa10 E3 ubiquitin ligase complex

Genes assigned to this bin (2):
- p5.00_sc00335_p0006
- p5.00_sc00037_p0077
